Organism: Caenimonas sedimenti. Proteins placed by automatic annotation (unreviewed entries).

Sub-pathway: chorismate from D-erythrose 4-phosphate and phosphoenolpyruvate
Step 1 of 7: 3-deoxy-7-phosphoheptulonate synthase (EC 2.5.1.54). Genes: FN976_20765 (A0A562ZKI2), FN976_00625 (A0A562ZYP7)
  D-erythrose 4-phosphate + phosphoenolpyruvate + H2O = 7-phospho-2-dehydro-3-deoxy-D-arabino-heptonate + phosphate [RHEA:14717]
Step 2 of 7: 3-dehydroquinate synthase (EC 4.2.3.4). Genes: aroB (FN976_15870, A0A562ZQK4)
  7-phospho-2-dehydro-3-deoxy-D-arabino-heptonate = 3-dehydroquinate + phosphate [RHEA:21968]
Step 3 of 7: 3-dehydroquinate dehydratase (EC 4.2.1.10). Genes: aroQ (FN976_22700, A0A562ZIY2), aroQ (FN976_09250, A0A562ZU15), aroD (FN976_02675, A0A562ZXV0)
  3-dehydroquinate = 3-dehydroshikimate + H2O [RHEA:21096]
Step 4 of 7: shikimate dehydrogenase (NADP(+)) (EC 1.1.1.25). Genes: aroE (FN976_05080, A0A562ZU08)
  shikimate + NADP(+) = 3-dehydroshikimate + NADPH + H(+) [RHEA:17737]
Step 5 of 7: shikimate kinase (EC 2.7.1.71). Genes: aroK (FN976_16410, A0A562ZN36), aroK (FN976_15875, A0A562ZQ89)
  shikimate + ATP = 3-phosphoshikimate + ADP + H(+) [RHEA:13121]
Step 6 of 7: 3-phosphoshikimate 1-carboxyvinyltransferase (EC 2.5.1.19). Genes: aroA (FN976_04805, A0A562ZUI3)
  3-phosphoshikimate + phosphoenolpyruvate = 5-O-(1-carboxyvinyl)-3-phosphoshikimate + phosphate [RHEA:21256]
Step 7 of 7: chorismate synthase (EC 4.2.3.5). Genes: aroC (FN976_05005, A0A562ZTZ7)
  5-O-(1-carboxyvinyl)-3-phosphoshikimate = chorismate + phosphate [RHEA:21020]

Pathway: chorismate biosynthesis (metabolic intermediate biosynthesis) in Caenimonas sedimenti.
